Chromatin organisation > histone chaperone activities > CAF1 histone chaperone complex
Setaria viridis, MapMan bin assignment (PLAZA 5.0)

Identifier: 12.2.1
Parent bin: Chromatin organisation > histone chaperone activities
Child terms with annotated genes: Chromatin organisation > histone chaperone activities > CAF1 histone chaperone complex > component CAF1a/FAS1 (2); Chromatin organisation > histone chaperone activities > CAF1 histone chaperone complex > component CAF1b/FAS2 (1); Chromatin organisation > histone chaperone activities > CAF1 histone chaperone complex > component CAF1c/MSI (3)

Chromatin organisation > histone chaperone activities > CAF1 histone chaperone complex > component CAF1a/FAS1 (2):
- LOC117845761 (chromatin assembly factor 1 subunit FSM)
- LOC117855462 (chromatin assembly factor 1 subunit FSM)

Chromatin organisation > histone chaperone activities > CAF1 histone chaperone complex > component CAF1b/FAS2 (1):
- LOC117861523 (chromatin assembly factor 1 subunit FAS2 homolog)

Chromatin organisation > histone chaperone activities > CAF1 histone chaperone complex > component CAF1c/MSI (3):
- LOC117839199 (histone-binding protein MSI1)
- LOC117843905 (histone-binding protein MSI1)
- LOC117857381 (WD-40 repeat-containing protein MSI4)
